UDP-N-acetyl-alpha-D-glucosamine biosynthesis in Methanoculleus bourgensis MS2

Class: Nucleotide-sugar biosynthesis. Proteins placed by automatic annotation (unreviewed entries).

Sub-pathway: UDP-N-acetyl-alpha-D-glucosamine from N-acetyl-alpha-D-glucosamine 1-phosphate
Step 1 of 1: UDP-N-acetylglucosamine diphosphorylase (EC 2.7.7.23); glucosamine-1-phosphate N-acetyltransferase (EC 2.3.1.157). Genes: glmU2 (BN140_1431, I7LML6)
  N-acetyl-alpha-D-glucosamine 1-phosphate + UTP + H(+) = UDP-N-acetyl-alpha-D-glucosamine + diphosphate [RHEA:13509]
  alpha-D-glucosamine 1-phosphate + acetyl-CoA = N-acetyl-alpha-D-glucosamine 1-phosphate + CoA + H(+) [RHEA:13725]

Not placed at a step:
Other members. Genes: glmU1 (BN140_1430, I7J8X1)
